Threonine and Lysine Metabolism in Roseivivax halodurans JCM 10272
Subsystem of EMBL GEMs Roseivivax halodurans JCM 10272, a genome-scale metabolic model of Roseivivax halodurans JCM 10272. It holds 12 reactions and 18 genes.
The model file names no subsystems; reactions are grouped by the subsystem or pathway that their identifiers have in BiGG, VMH, KEGG or MetaCyc, so a group may be only a fragment of its pathway.

- L-Aspartate + ATP ⇌ 4-Phospho-L-aspartate + ADP in the cytosol. Aspartate kinase (EC 2.7.2.4), encoded by WP_037262335.1 or WP_037263786.1.
- L-Aspartate 4-semialdehyde + NADP+ + Phosphate ⇌ 4-Phospho-L-aspartate + H+ + NADPH in the cytosol. Aspartate-semialdehyde dehydrogenase (EC 1.2.1.11), encoded by WP_037264288.1.
- L-Allo-threonine + NADP+ ⇌ L-2-Amino-3-oxobutanoate + H+ + NADPH in the cytosol. L-allo-threonine dehydrogenase (EC 1.1.1.381), encoded by WP_037263426.1.
- L-Homoserine + NADP+ ⇌ L-Aspartate 4-semialdehyde + H+ + NADPH in the cytosol. Homoserine dehydrogenase (NADPH) (EC 1.1.1.3), encoded by WP_037266061.1.
- L-Aspartate 4-semialdehyde + Pyruvate → 2,3-Dihydrodipicolinate + H+ + 2 H2O in the cytosol. Dihydrodipicolinate synthase, encoded by WP_037263529.1 or WP_037264202.1 or WP_037264553.1.
- 2,3-Dihydrodipicolinate + H+ + NADPH → NADP+ + 2,3,4,5-Tetrahydrodipicolinate in the cytosol. Dihydrodipicolinate reductase (NADPH) (EC 1.3.1.26), encoded by WP_037258970.1.
- H2O + Succinyl-CoA + 2,3,4,5-Tetrahydrodipicolinate → CoA + N-Succinyl-2-L-amino-6-oxoheptanedioate in the cytosol. Tetrahydrodipicolinate succinylase (EC 2.3.1.117), encoded by WP_037264297.1.
- 2-Oxoglutarate + N-Succinyl-LL-2,6-diaminoheptanedioate ⇌ L-Glutamate + N-Succinyl-2-L-amino-6-oxoheptanedioate in the cytosol. Succinyldiaminopimelate transaminase (EC 2.6.1.17), encoded by WP_037260184.1 or WP_037263589.1 or WP_037264554.1.
- H2O + N-Succinyl-LL-2,6-diaminoheptanedioate → LL-2,6-Diaminoheptanedioate + Succinate in the cytosol. Succinyl-diaminopimelate desuccinylase (EC 3.5.1.18), encoded by WP_037261806.1 or WP_037264309.1.
- LL-2,6-Diaminoheptanedioate ⇌ Meso-2,6-Diaminoheptanedioate in the cytosol. Diaminopimelate epimerase (EC 5.1.1.7), encoded by WP_037258464.1.
- Meso-2,6-Diaminoheptanedioate + H+ → CO2 + L-Lysine in the cytosol. Diaminopimelate decarboxylase (EC 4.1.1.20), encoded by WP_037259255.1.
- H2O + O-Phospho-L-homoserine → Phosphate + L-Threonine in the cytosol. Threonine synthase (EC 4.2.3.1), encoded by WP_037258561.1.

Genes: WP_037264288.1, WP_037262335.1, WP_037263786.1, WP_037263426.1, WP_037259255.1, WP_037258464.1, WP_037258970.1, WP_037263529.1, WP_037264202.1, WP_037264553.1, WP_037266061.1, WP_037261806.1, WP_037264309.1, WP_037260184.1, WP_037263589.1, WP_037264554.1, WP_037264297.1, WP_037258561.1